EMBL GEMs Algoriphagus aquimarinus DSM 23399: TCA cycle
Organism: Algoriphagus aquimarinus DSM 23399
3 reactions and 5 genes.
The model file names no subsystems; reactions are grouped by the subsystem or pathway that their identifiers have in BiGG, VMH, KEGG or MetaCyc, so a group may be only a fragment of its pathway.

1. Pyruvate carboxylase, EC 6.4.1.1
   ATP + Bicarbonate + Pyruvate -> ADP + H+ + Oxaloacetate + Phosphate  (cytosol)
   Genes: WP_092894650.1

2. Pyruvate dehydrogenase (dihydrolipoamide dehydrogenase) reversible, EC 1.8.1.4
   NAD+ + Dihydrolipoamide -> H+ + NADH + Lipoamide  (cytosol)
   Genes: WP_092894754.1 or WP_092896591.1 or WP_092898981.1

3. Oxoglutarate dehydrogenase (lipoamide), EC 1.2.4.2
   2-Oxoglutarate + H+ + Lipoamide <-> CO2 + S Succinyldihydrolipoamide  (cytosol)
   Genes: WP_092894756.1